Organism: Thermotomaculum hydrothermale. Proteins placed by automatic annotation (unreviewed entries).

Sub-pathway: D-glyceraldehyde 3-phosphate and acetaldehyde from 2-deoxy-alpha-D-ribose 1-phosphate
Step 2 of 2: deoxyribose-phosphate aldolase (EC 4.1.2.4). Genes: deoC (TTHT_2050, A0A7R6PJ04)
  2-deoxy-D-ribose 5-phosphate = D-glyceraldehyde 3-phosphate + acetaldehyde [RHEA:12821]

Pathway: 2-deoxy-D-ribose 1-phosphate degradation (carbohydrate degradation) in Thermotomaculum hydrothermale.
